Pathway: Starch and sucrose metabolism - Babesia microti
KEGG pathway bmic00500
Organism: Babesia microti (Eukaryotes > Protists > Alveolates > Apicomplexans)
The steps and any description are KEGG's general ones. This genome's genes are matched to them by orthology.
Class: Metabolism > Carbohydrate metabolism

Reactions:
D-Glucose => D-Glucose 6-phosphate. ATP + D-Glucose <=> ADP + D-Glucose 6-phosphate (R00299, EC 2.7.1.1). Catalysed by hexokinase: BMR1_03g04600.
D-Glucose 6-phosphate <=> D-Fructose 6-phosphate (R00771, EC 5.3.1.9). Catalysed by glucose-6-phosphate isomerase: BmR1_04g07145.
UDP-glucose + D-Glucose 6-phosphate => alpha,alpha'-Trehalose 6-phosphate. UDP-glucose + alpha-D-Glucose 6-phosphate <=> UDP + alpha,alpha'-Trehalose 6-phosphate (R02737, EC 2.4.1.15). Catalysed by trehalose 6-phosphate synthase/phosphatase: BMR1_01G03385.
alpha,alpha'-Trehalose 6-phosphate => alpha,alpha-Trehalose. alpha,alpha'-Trehalose 6-phosphate + H2O <=> alpha,alpha-Trehalose + Orthophosphate (R02778, EC 3.1.3.12). Catalysed by trehalose 6-phosphate synthase/phosphatase: BMR1_01G03385.
D-Fructose => D-Fructose 6-phosphate. ATP + D-Fructose <=> ADP + D-Fructose 6-phosphate (R00760, EC 2.7.1.1). Catalysed by hexokinase: BMR1_03g04600.
